Biosynthesis of secondary metabolites in Saccharomyces cerevisiae S288C (part 4 of 7)
Subsystem of ecMitoYeast_batch_w_carriers (mitoYeast-GEM), a genome-scale metabolic model of Saccharomyces cerevisiae S288C. It holds 1115 reactions and 292 genes.

- H+ [endoplasmic reticulum membrane] + NADPH [endoplasmic reticulum membrane] + trans-docos-2-enoyl-CoA [endoplasmic reticulum membrane] + 0.0064599 holo_prot_Q99190 [cytoplasm] → docosanoyl-CoA [endoplasmic reticulum membrane] + NADP(+) [endoplasmic reticulum membrane]. trans-2-enoyl-CoA reductase (n-C22:0CoA) (No1), encoded by TSC13 [YDL015C].
- malonyl-CoA + H+ + docosanoyl-CoA → pmet_r_2159 in the endoplasmic reticulum membrane. elongase II or III (3-oxotetracosanoyl-CoA) (arm), encoded by ELO2 [YCR034W] or ELO3 [YLR372W].
- 0.00010288 holo_prot_P25358 [cytoplasm] + pmet_r_2159 [endoplasmic reticulum membrane] → CO2 [endoplasmic reticulum membrane] + CoA [endoplasmic reticulum membrane] + 3-oxotetracosanoyl-CoA [endoplasmic reticulum membrane]. elongase II or III (3-oxotetracosanoyl-CoA) (No1), encoded by ELO2 [YCR034W].
- H+ [endoplasmic reticulum membrane] + 3-oxotetracosanoyl-CoA [endoplasmic reticulum membrane] + NADPH [endoplasmic reticulum membrane] + 2.3641e-06 holo_prot_P38286 [cytoplasm] → NADP(+) [endoplasmic reticulum membrane] + 3-hydroxytetracosanoyl-CoA [endoplasmic reticulum membrane]. B-ketoacyl-CoA reductase (3-hydroxytetracosanoyl-CoA) (No1), encoded by IFA38 [YBR159W].
- 3-hydroxytetracosanoyl-CoA [endoplasmic reticulum membrane] + 2.9551e-10 holo_prot_P40857 [cytoplasm] → H2O [endoplasmic reticulum membrane] + trans-tetracos-2-enoyl-CoA [endoplasmic reticulum membrane]. B-hydroxyacyl-CoA dehydratase (trans-tetracos-2-enoyl-CoA) (No1), encoded by PHS1 [YJL097W].
- H+ [endoplasmic reticulum membrane] + NADPH [endoplasmic reticulum membrane] + trans-tetracos-2-enoyl-CoA [endoplasmic reticulum membrane] + 0.0064599 holo_prot_Q99190 [cytoplasm] → tetracosanoyl-CoA [endoplasmic reticulum membrane] + NADP(+) [endoplasmic reticulum membrane]. trans-2-enoyl-CoA reductase (n-C24:0CoA) (No1), encoded by TSC13 [YDL015C].
- malonyl-CoA [endoplasmic reticulum membrane] + H+ [endoplasmic reticulum membrane] + tetracosanoyl-CoA [endoplasmic reticulum membrane] + 0.00010288 holo_prot_P40319 [cytoplasm] → CO2 [endoplasmic reticulum membrane] + CoA [endoplasmic reticulum membrane] + 3-oxohexacosanoyl-CoA [endoplasmic reticulum membrane]. elongase III (3-oxohexacosanoyl-CoA) (No1), encoded by ELO3 [YLR372W].
- H+ [endoplasmic reticulum membrane] + 3-oxohexacosanoyl-CoA [endoplasmic reticulum membrane] + NADPH [endoplasmic reticulum membrane] + 2.3641e-06 holo_prot_P38286 [cytoplasm] → NADP(+) [endoplasmic reticulum membrane] + (S)-3-hydroxyhexacosanoyl-CoA [endoplasmic reticulum membrane]. B-ketoacyl-CoA reductase ((S)-3-hydroxyhexacosanoyl-CoA) (No1), encoded by IFA38 [YBR159W].
- (S)-3-hydroxyhexacosanoyl-CoA [endoplasmic reticulum membrane] + 2.9551e-10 holo_prot_P40857 [cytoplasm] → H2O [endoplasmic reticulum membrane] + trans-hexacos-2-enoyl-CoA [endoplasmic reticulum membrane]. B-hydroxyacyl-CoA dehydratase (trans-hexacos-2-enoyl-CoA) (No1), encoded by PHS1 [YJL097W].
- H+ [endoplasmic reticulum membrane] + NADPH [endoplasmic reticulum membrane] + trans-hexacos-2-enoyl-CoA [endoplasmic reticulum membrane] + 0.0064599 holo_prot_Q99190 [cytoplasm] → NADP(+) [endoplasmic reticulum membrane] + hexacosanoyl-CoA [endoplasmic reticulum membrane]. trans-2-enoyl-CoA reductase (n-C26:0CoA) (No1), encoded by TSC13 [YDL015C].
- H2O [endoplasmic reticulum membrane] + trans-hexacos-2-enoyl-CoA [endoplasmic reticulum membrane] + 2.9551e-10 holo_prot_P40857 [cytoplasm] → (S)-3-hydroxyhexacosanoyl-CoA [endoplasmic reticulum membrane]. B-hydroxyacyl-CoA dehydratase (trans-hexacos-2-enoyl-CoA) (reversible) (No1), encoded by PHS1 [YJL097W].
- H2O [endoplasmic reticulum membrane] + trans-tetracos-2-enoyl-CoA [endoplasmic reticulum membrane] + 2.9551e-10 holo_prot_P40857 [cytoplasm] → 3-hydroxytetracosanoyl-CoA [endoplasmic reticulum membrane]. B-hydroxyacyl-CoA dehydratase (trans-tetracos-2-enoyl-CoA) (reversible) (No1), encoded by PHS1 [YJL097W].
- 0.00010288 holo_prot_P40319 [cytoplasm] + pmet_r_2159 [endoplasmic reticulum membrane] → CO2 [endoplasmic reticulum membrane] + CoA [endoplasmic reticulum membrane] + 3-oxotetracosanoyl-CoA [endoplasmic reticulum membrane]. elongase II or III (3-oxotetracosanoyl-CoA) (No2), encoded by ELO3 [YLR372W].
- H2O [endoplasmic reticulum membrane] + trans-docos-2-enoyl-CoA [endoplasmic reticulum membrane] + 2.9551e-10 holo_prot_P40857 [cytoplasm] → 3-hydroxydocosanoyl-CoA [endoplasmic reticulum membrane]. B-hydroxyacyl-CoA dehydratase (trans-docos-2-enoyl-CoA) (reversible) (No1), encoded by PHS1 [YJL097W].
- 0.00010288 holo_prot_P40319 [cytoplasm] + pmet_r_2158 [endoplasmic reticulum membrane] → CO2 [endoplasmic reticulum membrane] + CoA [endoplasmic reticulum membrane] + 3-oxodocosanoyl-CoA [endoplasmic reticulum membrane]. elongase II or III (3-oxodocosanoyl-CoA) (No2), encoded by ELO3 [YLR372W].
- H2O [endoplasmic reticulum membrane] + trans-icos-2-enoyl-CoA [endoplasmic reticulum membrane] + 2.9551e-10 holo_prot_P40857 [cytoplasm] → 3-hydroxyicosanoyl-CoA [endoplasmic reticulum membrane]. B-hydroxyacyl-CoA dehydratase (trans-icos-2-enoyl-CoA) (reversible) (No1), encoded by PHS1 [YJL097W].
- 0.00010288 holo_prot_P40319 [cytoplasm] + pmet_r_2157 [endoplasmic reticulum membrane] → CO2 [endoplasmic reticulum membrane] + CoA [endoplasmic reticulum membrane] + 3-oxoicosanoyl-CoA [endoplasmic reticulum membrane]. elongase II or III (3-oxoicosanoyl-CoA) (No2), encoded by ELO3 [YLR372W].
- stearoyl-CoA [endoplasmic reticulum membrane] + glycerol 3-phosphate [endoplasmic reticulum membrane] + 2.78521e-05 holo_prot_P36148 [cytoplasm] → CoA [endoplasmic reticulum membrane] + 1-acyl-sn-glycerol 3-phosphate (18:0) [endoplasmic reticulum membrane]. glycerol-3-phosphate acyltransferase (18:0), ER membrane (No1), encoded by GPT2 [YKR067W].
- palmitoleoyl-CoA(4-) [endoplasmic reticulum membrane] + 1-acyl-sn-glycerol 3-phosphate (18:0) [endoplasmic reticulum membrane] + 8.2305e-06 holo_prot_Q08548 [cytoplasm] → CoA [endoplasmic reticulum membrane] + phosphatidate (1-18:0, 2-16:1) [endoplasmic reticulum membrane]. 1-acyl-sn-glycerol-3-phosphate acyltransferase (1-18:0, 2-16:1), ER membrane (No1), encoded by ALE1 [YOR175C].
- H2O [endoplasmic reticulum membrane] + phosphatidate (1-18:0, 2-16:1) [endoplasmic reticulum membrane] + 2.4002e-05 holo_prot_P32567 [cytoplasm] → phosphate [endoplasmic reticulum membrane] + diglyceride (1-18:0, 2-16:1) [endoplasmic reticulum membrane]. PA phosphatase (1-18:0, 2-16:1), ER membrane (No1), encoded by PAH1 [YMR165C].
- diglyceride (1-18:0, 2-16:1) [endoplasmic reticulum membrane] + CTP [endoplasmic reticulum membrane] + 1.3889e-05 holo_prot_Q12382 [cytoplasm] → H+ [endoplasmic reticulum membrane] + phosphatidate (1-18:0, 2-16:1) [endoplasmic reticulum membrane] + CDP [endoplasmic reticulum membrane]. DAG kinase (1-18:0, 2-16:1), ER membrane (No1), encoded by DGK1 [YOR311C].
- H+ [endoplasmic reticulum membrane] + phosphatidate (1-18:0, 2-16:1) [endoplasmic reticulum membrane] + CTP [endoplasmic reticulum membrane] + 3.1141e-05 holo_prot_P38221 [cytoplasm] → diphosphate [endoplasmic reticulum membrane] + CDP-diacylglycerol (1-18:0, 2-16:1) [endoplasmic reticulum membrane]. CDP-diacylglycerol synthase (1-18:0, 2-16:1), ER membrane (No1), encoded by CDS1 [YBR029C].
- CDP-diacylglycerol (1-18:0, 2-16:1) [endoplasmic reticulum membrane] + L-serine [endoplasmic reticulum membrane] + 8.547e-07 holo_prot_P08456 [cytoplasm] → H+ [endoplasmic reticulum membrane] + CMP [endoplasmic reticulum membrane] + phosphatidyl-L-serine (1-18:0, 2-16:1) [endoplasmic reticulum membrane]. PS synthase (1-18:0, 2-16:1), ER membrane (No1), encoded by CHO1 [YER026C].
- diphosphate [endoplasmic reticulum membrane] + CDP-diacylglycerol (1-18:0, 2-16:1) [endoplasmic reticulum membrane] + 3.1141e-05 holo_prot_P38221 [cytoplasm] → H+ [endoplasmic reticulum membrane] + phosphatidate (1-18:0, 2-16:1) [endoplasmic reticulum membrane] + CTP [endoplasmic reticulum membrane]. CDP-diacylglycerol synthase (1-18:0, 2-16:1), ER membrane (reversible) (No1), encoded by CDS1 [YBR029C].
- H+ [endoplasmic reticulum membrane] + phosphatidate (1-16:0, 2-16:1) [endoplasmic reticulum membrane] + CTP [endoplasmic reticulum membrane] + 3.1141e-05 holo_prot_P38221 [cytoplasm] → diphosphate [endoplasmic reticulum membrane] + CDP-diacylglycerol (1-16:0, 2-16:1) [endoplasmic reticulum membrane]. CDP-diacylglycerol synthase (1-16:0, 2-16:1), ER membrane (No1), encoded by CDS1 [YBR029C].
- CDP-diacylglycerol (1-16:0, 2-16:1) [endoplasmic reticulum membrane] + L-serine [endoplasmic reticulum membrane] + 8.547e-07 holo_prot_P08456 [cytoplasm] → H+ [endoplasmic reticulum membrane] + CMP [endoplasmic reticulum membrane] + phosphatidyl-L-serine (1-16:0, 2-16:1) [endoplasmic reticulum membrane]. PS synthase (1-16:0, 2-16:1), ER membrane (No1), encoded by CHO1 [YER026C].
- diphosphate [endoplasmic reticulum membrane] + CDP-diacylglycerol (1-16:0, 2-16:1) [endoplasmic reticulum membrane] + 3.1141e-05 holo_prot_P38221 [cytoplasm] → H+ [endoplasmic reticulum membrane] + phosphatidate (1-16:0, 2-16:1) [endoplasmic reticulum membrane] + CTP [endoplasmic reticulum membrane]. CDP-diacylglycerol synthase (1-16:0, 2-16:1), ER membrane (reversible) (No1), encoded by CDS1 [YBR029C].
- H2O [endoplasmic reticulum membrane] + phosphatidate (1-16:0, 2-16:1) [endoplasmic reticulum membrane] + 2.4002e-05 holo_prot_P32567 [cytoplasm] → phosphate [endoplasmic reticulum membrane] + diglyceride (1-16:0, 2-16:1) [endoplasmic reticulum membrane]. PA phosphatase (1-16:0, 2-16:1), ER membrane (No1), encoded by PAH1 [YMR165C].
- diglyceride (1-16:0, 2-16:1) [endoplasmic reticulum membrane] + CTP [endoplasmic reticulum membrane] + 1.3889e-05 holo_prot_Q12382 [cytoplasm] → H+ [endoplasmic reticulum membrane] + phosphatidate (1-16:0, 2-16:1) [endoplasmic reticulum membrane] + CDP [endoplasmic reticulum membrane]. DAG kinase (1-16:0, 2-16:1), ER membrane (No1), encoded by DGK1 [YOR311C].
- diglyceride (1-16:0, 2-16:1) [endoplasmic reticulum membrane] + CDP-ethanolamine [endoplasmic reticulum membrane] + 0.0046975 holo_prot_P22140 [cytoplasm] → H+ [endoplasmic reticulum membrane] + CMP [endoplasmic reticulum membrane] + phosphatidylethanolamine (1-16:0, 2-16:1) [endoplasmic reticulum membrane]. ethanolaminephosphotransferase (1-16:0, 2-16:1), ER membrane (No1), encoded by EPT1 [YHR123W].
- phosphatidylethanolamine (1-16:0, 2-16:1) + S-adenosyl-L-methionine → pmet_r_2488 in the endoplasmic reticulum membrane. PE methyltransferase (1-16:0, 2-16:1), ER membrane (arm), encoded by CHO2 [YGR157W] or OPI3 [YJR073C].
- 9.7012e-06 holo_prot_P05374 [cytoplasm] + pmet_r_2488 [endoplasmic reticulum membrane] → H+ [endoplasmic reticulum membrane] + S-adenosyl-L-homocysteine [endoplasmic reticulum membrane] + phosphatidyl-N-methylethanolamine (1-16:0, 2-16:1) [endoplasmic reticulum membrane]. PE methyltransferase (1-16:0, 2-16:1), ER membrane (No1), encoded by CHO2 [YGR157W].
- S-adenosyl-L-methionine [endoplasmic reticulum membrane] + phosphatidyl-N-methylethanolamine (1-16:0, 2-16:1) [endoplasmic reticulum membrane] + 9.7012e-06 holo_prot_P05375 [cytoplasm] → H+ [endoplasmic reticulum membrane] + S-adenosyl-L-homocysteine [endoplasmic reticulum membrane] + phosphatidyl-N,N-dimethylethanolamine (1-16:0, 2-16:1) [endoplasmic reticulum membrane]. phosphatidyl-N-methylethanolamine methyltransferase (1-16:0, 2-16:1), ER membrane (No1), encoded by OPI3 [YJR073C].
- S-adenosyl-L-methionine [endoplasmic reticulum membrane] + phosphatidyl-N,N-dimethylethanolamine (1-16:0, 2-16:1) [endoplasmic reticulum membrane] + 9.7012e-06 holo_prot_P05375 [cytoplasm] → H+ [endoplasmic reticulum membrane] + S-adenosyl-L-homocysteine [endoplasmic reticulum membrane] + phosphatidylcholine (1-16:0, 2-16:1) [endoplasmic reticulum membrane]. phosphatidyl-N,N-dimethylethanolamine methyltransferase (1-16:0, 2-16:1), ER membrane (No1), encoded by OPI3 [YJR073C].
- 9.7012e-06 holo_prot_P05375 [cytoplasm] + pmet_r_2488 [endoplasmic reticulum membrane] → H+ [endoplasmic reticulum membrane] + S-adenosyl-L-homocysteine [endoplasmic reticulum membrane] + phosphatidyl-N-methylethanolamine (1-16:0, 2-16:1) [endoplasmic reticulum membrane]. PE methyltransferase (1-16:0, 2-16:1), ER membrane (No2), encoded by OPI3 [YJR073C].
- diglyceride (1-16:0, 2-16:1) + CDP-choline → pmet_r_2528 in the endoplasmic reticulum membrane. cholinephosphotransferase (1-16:0, 2-16:1), ER membrane (arm), encoded by EPT1 [YHR123W] or CPT1 [YNL130C].
- 0.0046975 holo_prot_P22140 [cytoplasm] + pmet_r_2528 [endoplasmic reticulum membrane] → H+ [endoplasmic reticulum membrane] + CMP [endoplasmic reticulum membrane] + phosphatidylcholine (1-16:0, 2-16:1) [endoplasmic reticulum membrane]. cholinephosphotransferase (1-16:0, 2-16:1), ER membrane (No1), encoded by EPT1 [YHR123W].
- 0.99562 holo_prot_P17898 [cytoplasm] + pmet_r_2528 [endoplasmic reticulum membrane] → H+ [endoplasmic reticulum membrane] + CMP [endoplasmic reticulum membrane] + phosphatidylcholine (1-16:0, 2-16:1) [endoplasmic reticulum membrane]. cholinephosphotransferase (1-16:0, 2-16:1), ER membrane (No2), encoded by CPT1 [YNL130C].
- H+ [endoplasmic reticulum membrane] + phosphatidate (1-16:1, 2-16:1) [endoplasmic reticulum membrane] + CTP [endoplasmic reticulum membrane] + 3.1141e-05 holo_prot_P38221 [cytoplasm] → diphosphate [endoplasmic reticulum membrane] + CDP-diacylglycerol (1-16:1, 2-16:1) [endoplasmic reticulum membrane]. CDP-diacylglycerol synthase (1-16:1, 2-16:1), ER membrane (No1), encoded by CDS1 [YBR029C].
- CDP-diacylglycerol (1-16:1, 2-16:1) [endoplasmic reticulum membrane] + L-serine [endoplasmic reticulum membrane] + 8.547e-07 holo_prot_P08456 [cytoplasm] → H+ [endoplasmic reticulum membrane] + CMP [endoplasmic reticulum membrane] + phosphatidyl-L-serine (1-16:1, 2-16:1) [endoplasmic reticulum membrane]. PS synthase (1-16:1, 2-16:1), ER membrane (No1), encoded by CHO1 [YER026C].
- diphosphate [endoplasmic reticulum membrane] + CDP-diacylglycerol (1-16:1, 2-16:1) [endoplasmic reticulum membrane] + 3.1141e-05 holo_prot_P38221 [cytoplasm] → H+ [endoplasmic reticulum membrane] + phosphatidate (1-16:1, 2-16:1) [endoplasmic reticulum membrane] + CTP [endoplasmic reticulum membrane]. CDP-diacylglycerol synthase (1-16:1, 2-16:1), ER membrane (reversible) (No1), encoded by CDS1 [YBR029C].
- H2O [endoplasmic reticulum membrane] + phosphatidate (1-16:1, 2-16:1) [endoplasmic reticulum membrane] + 2.4002e-05 holo_prot_P32567 [cytoplasm] → phosphate [endoplasmic reticulum membrane] + diglyceride (1-16:1, 2-16:1) [endoplasmic reticulum membrane]. PA phosphatase (1-16:1, 2-16:1), ER membrane (No1), encoded by PAH1 [YMR165C].
- diglyceride (1-16:1, 2-16:1) [endoplasmic reticulum membrane] + CTP [endoplasmic reticulum membrane] + 1.3889e-05 holo_prot_Q12382 [cytoplasm] → H+ [endoplasmic reticulum membrane] + phosphatidate (1-16:1, 2-16:1) [endoplasmic reticulum membrane] + CDP [endoplasmic reticulum membrane]. DAG kinase (1-16:1, 2-16:1), ER membrane (No1), encoded by DGK1 [YOR311C].
- diglyceride (1-16:1, 2-16:1) [endoplasmic reticulum membrane] + CDP-ethanolamine [endoplasmic reticulum membrane] + 0.0046975 holo_prot_P22140 [cytoplasm] → H+ [endoplasmic reticulum membrane] + CMP [endoplasmic reticulum membrane] + phosphatidylethanolamine (1-16:1, 2-16:1) [endoplasmic reticulum membrane]. ethanolaminephosphotransferase (1-16:1, 2-16:1), ER membrane (No1), encoded by EPT1 [YHR123W].
- S-adenosyl-L-methionine + phosphatidylethanolamine (1-16:1, 2-16:1) → pmet_r_2489 in the endoplasmic reticulum membrane. PE methyltransferase (1-16:1, 2-16:1), ER membrane (arm), encoded by CHO2 [YGR157W] or OPI3 [YJR073C].
- 9.7012e-06 holo_prot_P05374 [cytoplasm] + pmet_r_2489 [endoplasmic reticulum membrane] → H+ [endoplasmic reticulum membrane] + S-adenosyl-L-homocysteine [endoplasmic reticulum membrane] + phosphatidyl-N-methylethanolamine (1-16:1, 2-16:1) [endoplasmic reticulum membrane]. PE methyltransferase (1-16:1, 2-16:1), ER membrane (No1), encoded by CHO2 [YGR157W].
- S-adenosyl-L-methionine [endoplasmic reticulum membrane] + phosphatidyl-N-methylethanolamine (1-16:1, 2-16:1) [endoplasmic reticulum membrane] + 9.7012e-06 holo_prot_P05375 [cytoplasm] → H+ [endoplasmic reticulum membrane] + S-adenosyl-L-homocysteine [endoplasmic reticulum membrane] + phosphatidyl-N,N-dimethylethanolamine (1-16:1, 2-16:1) [endoplasmic reticulum membrane]. phosphatidyl-N-methylethanolamine methyltransferase (1-16:1, 2-16:1), ER membrane (No1), encoded by OPI3 [YJR073C].
- S-adenosyl-L-methionine [endoplasmic reticulum membrane] + phosphatidyl-N,N-dimethylethanolamine (1-16:1, 2-16:1) [endoplasmic reticulum membrane] + 9.7012e-06 holo_prot_P05375 [cytoplasm] → H+ [endoplasmic reticulum membrane] + S-adenosyl-L-homocysteine [endoplasmic reticulum membrane] + phosphatidylcholine (1-16:1, 2-16:1) [endoplasmic reticulum membrane]. phosphatidyl-N,N-dimethylethanolamine methyltransferase (1-16:1, 2-16:1), ER membrane (No1), encoded by OPI3 [YJR073C].
- 9.7012e-06 holo_prot_P05375 [cytoplasm] + pmet_r_2489 [endoplasmic reticulum membrane] → H+ [endoplasmic reticulum membrane] + S-adenosyl-L-homocysteine [endoplasmic reticulum membrane] + phosphatidyl-N-methylethanolamine (1-16:1, 2-16:1) [endoplasmic reticulum membrane]. PE methyltransferase (1-16:1, 2-16:1), ER membrane (No2), encoded by OPI3 [YJR073C].
- diglyceride (1-16:1, 2-16:1) + CDP-choline → pmet_r_2529 in the endoplasmic reticulum membrane. cholinephosphotransferase (1-16:1, 2-16:1), ER membrane (arm), encoded by EPT1 [YHR123W] or CPT1 [YNL130C].
- 0.0046975 holo_prot_P22140 [cytoplasm] + pmet_r_2529 [endoplasmic reticulum membrane] → H+ [endoplasmic reticulum membrane] + CMP [endoplasmic reticulum membrane] + phosphatidylcholine (1-16:1, 2-16:1) [endoplasmic reticulum membrane]. cholinephosphotransferase (1-16:1, 2-16:1), ER membrane (No1), encoded by EPT1 [YHR123W].
- 0.99562 holo_prot_P17898 [cytoplasm] + pmet_r_2529 [endoplasmic reticulum membrane] → H+ [endoplasmic reticulum membrane] + CMP [endoplasmic reticulum membrane] + phosphatidylcholine (1-16:1, 2-16:1) [endoplasmic reticulum membrane]. cholinephosphotransferase (1-16:1, 2-16:1), ER membrane (No2), encoded by CPT1 [YNL130C].
- H+ [endoplasmic reticulum membrane] + phosphatidate (1-18:1, 2-16:1) [endoplasmic reticulum membrane] + CTP [endoplasmic reticulum membrane] + 3.1141e-05 holo_prot_P38221 [cytoplasm] → diphosphate [endoplasmic reticulum membrane] + CDP-diacylglycerol (1-18:1, 2-16:1) [endoplasmic reticulum membrane]. CDP-diacylglycerol synthase (1-18:1, 2-16:1), ER membrane (No1), encoded by CDS1 [YBR029C].
- CDP-diacylglycerol (1-18:1, 2-16:1) [endoplasmic reticulum membrane] + L-serine [endoplasmic reticulum membrane] + 8.547e-07 holo_prot_P08456 [cytoplasm] → H+ [endoplasmic reticulum membrane] + CMP [endoplasmic reticulum membrane] + phosphatidyl-L-serine (1-18:1, 2-16:1) [endoplasmic reticulum membrane]. PS synthase (1-18:1, 2-16:1), ER membrane (No1), encoded by CHO1 [YER026C].
- diphosphate [endoplasmic reticulum membrane] + CDP-diacylglycerol (1-18:1, 2-16:1) [endoplasmic reticulum membrane] + 3.1141e-05 holo_prot_P38221 [cytoplasm] → H+ [endoplasmic reticulum membrane] + phosphatidate (1-18:1, 2-16:1) [endoplasmic reticulum membrane] + CTP [endoplasmic reticulum membrane]. CDP-diacylglycerol synthase (1-18:1, 2-16:1), ER membrane (reversible) (No1), encoded by CDS1 [YBR029C].
- H2O [endoplasmic reticulum membrane] + phosphatidate (1-18:1, 2-16:1) [endoplasmic reticulum membrane] + 2.4002e-05 holo_prot_P32567 [cytoplasm] → phosphate [endoplasmic reticulum membrane] + diglyceride (1-18:1, 2-16:1) [endoplasmic reticulum membrane]. PA phosphatase (1-18:1, 2-16:1), ER membrane (No1), encoded by PAH1 [YMR165C].
- diglyceride (1-18:1, 2-16:1) [endoplasmic reticulum membrane] + CTP [endoplasmic reticulum membrane] + 1.3889e-05 holo_prot_Q12382 [cytoplasm] → H+ [endoplasmic reticulum membrane] + phosphatidate (1-18:1, 2-16:1) [endoplasmic reticulum membrane] + CDP [endoplasmic reticulum membrane]. DAG kinase (1-18:1, 2-16:1), ER membrane (No1), encoded by DGK1 [YOR311C].
- diglyceride (1-18:1, 2-16:1) [endoplasmic reticulum membrane] + CDP-ethanolamine [endoplasmic reticulum membrane] + 0.0046975 holo_prot_P22140 [cytoplasm] → H+ [endoplasmic reticulum membrane] + CMP [endoplasmic reticulum membrane] + phosphatidylethanolamine (1-18:1, 2-16:1) [endoplasmic reticulum membrane]. ethanolaminephosphotransferase (1-18:1, 2-16:1), ER membrane (No1), encoded by EPT1 [YHR123W].
- S-adenosyl-L-methionine + phosphatidylethanolamine (1-18:1, 2-16:1) → pmet_r_2491 in the endoplasmic reticulum membrane. PE methyltransferase (1-18:1, 2-16:1), ER membrane (arm), encoded by CHO2 [YGR157W] or OPI3 [YJR073C].
- 9.7012e-06 holo_prot_P05374 [cytoplasm] + pmet_r_2491 [endoplasmic reticulum membrane] → H+ [endoplasmic reticulum membrane] + S-adenosyl-L-homocysteine [endoplasmic reticulum membrane] + phosphatidyl-N-methylethanolamine (1-18:1, 2-16:1) [endoplasmic reticulum membrane]. PE methyltransferase (1-18:1, 2-16:1), ER membrane (No1), encoded by CHO2 [YGR157W].
- S-adenosyl-L-methionine [endoplasmic reticulum membrane] + phosphatidyl-N-methylethanolamine (1-18:1, 2-16:1) [endoplasmic reticulum membrane] + 9.7012e-06 holo_prot_P05375 [cytoplasm] → H+ [endoplasmic reticulum membrane] + S-adenosyl-L-homocysteine [endoplasmic reticulum membrane] + phosphatidyl-N,N-dimethylethanolamine (1-18:1, 2-16:1) [endoplasmic reticulum membrane]. phosphatidyl-N-methylethanolamine methyltransferase (1-18:1, 2-16:1), ER membrane (No1), encoded by OPI3 [YJR073C].
- S-adenosyl-L-methionine [endoplasmic reticulum membrane] + phosphatidyl-N,N-dimethylethanolamine (1-18:1, 2-16:1) [endoplasmic reticulum membrane] + 9.7012e-06 holo_prot_P05375 [cytoplasm] → H+ [endoplasmic reticulum membrane] + S-adenosyl-L-homocysteine [endoplasmic reticulum membrane] + phosphatidylcholine (1-18:1, 2-16:1) [endoplasmic reticulum membrane]. phosphatidyl-N,N-dimethylethanolamine methyltransferase (1-18:1, 2-16:1), ER membrane (No1), encoded by OPI3 [YJR073C].
- 9.7012e-06 holo_prot_P05375 [cytoplasm] + pmet_r_2491 [endoplasmic reticulum membrane] → H+ [endoplasmic reticulum membrane] + S-adenosyl-L-homocysteine [endoplasmic reticulum membrane] + phosphatidyl-N-methylethanolamine (1-18:1, 2-16:1) [endoplasmic reticulum membrane]. PE methyltransferase (1-18:1, 2-16:1), ER membrane (No2), encoded by OPI3 [YJR073C].
- diglyceride (1-18:1, 2-16:1) + CDP-choline → pmet_r_2531 in the endoplasmic reticulum membrane. cholinephosphotransferase (1-18:1, 2-16:1), ER membrane (arm), encoded by EPT1 [YHR123W] or CPT1 [YNL130C].
- 0.0046975 holo_prot_P22140 [cytoplasm] + pmet_r_2531 [endoplasmic reticulum membrane] → H+ [endoplasmic reticulum membrane] + CMP [endoplasmic reticulum membrane] + phosphatidylcholine (1-18:1, 2-16:1) [endoplasmic reticulum membrane]. cholinephosphotransferase (1-18:1, 2-16:1), ER membrane (No1), encoded by EPT1 [YHR123W].
- 0.99562 holo_prot_P17898 [cytoplasm] + pmet_r_2531 [endoplasmic reticulum membrane] → H+ [endoplasmic reticulum membrane] + CMP [endoplasmic reticulum membrane] + phosphatidylcholine (1-18:1, 2-16:1) [endoplasmic reticulum membrane]. cholinephosphotransferase (1-18:1, 2-16:1), ER membrane (No2), encoded by CPT1 [YNL130C].
- H+ [endoplasmic reticulum membrane] + phosphatidate (1-16:0, 2-18:1) [endoplasmic reticulum membrane] + CTP [endoplasmic reticulum membrane] + 3.1141e-05 holo_prot_P38221 [cytoplasm] → diphosphate [endoplasmic reticulum membrane] + CDP-diacylglycerol (1-16:0, 2-18:1) [endoplasmic reticulum membrane]. CDP-diacylglycerol synthase (1-16:0, 2-18:1), ER membrane (No1), encoded by CDS1 [YBR029C].
- CDP-diacylglycerol (1-16:0, 2-18:1) [endoplasmic reticulum membrane] + L-serine [endoplasmic reticulum membrane] + 8.547e-07 holo_prot_P08456 [cytoplasm] → H+ [endoplasmic reticulum membrane] + CMP [endoplasmic reticulum membrane] + phosphatidyl-L-serine (1-16:0, 2-18:1) [endoplasmic reticulum membrane]. PS synthase (1-16:0, 2-18:1), ER membrane (No1), encoded by CHO1 [YER026C].
- diphosphate [endoplasmic reticulum membrane] + CDP-diacylglycerol (1-16:0, 2-18:1) [endoplasmic reticulum membrane] + 3.1141e-05 holo_prot_P38221 [cytoplasm] → H+ [endoplasmic reticulum membrane] + phosphatidate (1-16:0, 2-18:1) [endoplasmic reticulum membrane] + CTP [endoplasmic reticulum membrane]. CDP-diacylglycerol synthase (1-16:0, 2-18:1), ER membrane (reversible) (No1), encoded by CDS1 [YBR029C].
- H2O [endoplasmic reticulum membrane] + phosphatidate (1-16:0, 2-18:1) [endoplasmic reticulum membrane] + 2.4002e-05 holo_prot_P32567 [cytoplasm] → phosphate [endoplasmic reticulum membrane] + diglyceride (1-16:0, 2-18:1) [endoplasmic reticulum membrane]. PA phosphatase (1-16:0, 2-18:1), ER membrane (No1), encoded by PAH1 [YMR165C].
- diglyceride (1-16:0, 2-18:1) [endoplasmic reticulum membrane] + CTP [endoplasmic reticulum membrane] + 1.3889e-05 holo_prot_Q12382 [cytoplasm] → H+ [endoplasmic reticulum membrane] + phosphatidate (1-16:0, 2-18:1) [endoplasmic reticulum membrane] + CDP [endoplasmic reticulum membrane]. DAG kinase (1-16:0, 2-18:1), ER membrane (No1), encoded by DGK1 [YOR311C].
- diglyceride (1-16:0, 2-18:1) [endoplasmic reticulum membrane] + CDP-ethanolamine [endoplasmic reticulum membrane] + 0.0046975 holo_prot_P22140 [cytoplasm] → H+ [endoplasmic reticulum membrane] + CMP [endoplasmic reticulum membrane] + phosphatidylethanolamine (1-16:0, 2-18:1) [endoplasmic reticulum membrane]. ethanolaminephosphotransferase (1-16:0, 2-18:1), ER membrane (No1), encoded by EPT1 [YHR123W].
- S-adenosyl-L-methionine + phosphatidylethanolamine (1-16:0, 2-18:1) → pmet_r_2492 in the endoplasmic reticulum membrane. PE methyltransferase (1-16:0, 2-18:1), ER membrane (arm), encoded by CHO2 [YGR157W] or OPI3 [YJR073C].
- 9.7012e-06 holo_prot_P05374 [cytoplasm] + pmet_r_2492 [endoplasmic reticulum membrane] → H+ [endoplasmic reticulum membrane] + S-adenosyl-L-homocysteine [endoplasmic reticulum membrane] + phosphatidyl-N-methylethanolamine (1-16:0, 2-18:1) [endoplasmic reticulum membrane]. PE methyltransferase (1-16:0, 2-18:1), ER membrane (No1), encoded by CHO2 [YGR157W].
- S-adenosyl-L-methionine [endoplasmic reticulum membrane] + phosphatidyl-N-methylethanolamine (1-16:0, 2-18:1) [endoplasmic reticulum membrane] + 9.7012e-06 holo_prot_P05375 [cytoplasm] → H+ [endoplasmic reticulum membrane] + S-adenosyl-L-homocysteine [endoplasmic reticulum membrane] + phosphatidyl-N,N-dimethylethanolamine (1-16:0, 2-18:1) [endoplasmic reticulum membrane]. phosphatidyl-N-methylethanolamine methyltransferase (1-16:0, 2-18:1), ER membrane (No1), encoded by OPI3 [YJR073C].
- S-adenosyl-L-methionine [endoplasmic reticulum membrane] + phosphatidyl-N,N-dimethylethanolamine (1-16:0, 2-18:1) [endoplasmic reticulum membrane] + 9.7012e-06 holo_prot_P05375 [cytoplasm] → H+ [endoplasmic reticulum membrane] + S-adenosyl-L-homocysteine [endoplasmic reticulum membrane] + phosphatidylcholine (1-16:0, 2-18:1) [endoplasmic reticulum membrane]. phosphatidyl-N,N-dimethylethanolamine methyltransferase (1-16:0, 2-18:1), ER membrane (No1), encoded by OPI3 [YJR073C].
- 9.7012e-06 holo_prot_P05375 [cytoplasm] + pmet_r_2492 [endoplasmic reticulum membrane] → H+ [endoplasmic reticulum membrane] + S-adenosyl-L-homocysteine [endoplasmic reticulum membrane] + phosphatidyl-N-methylethanolamine (1-16:0, 2-18:1) [endoplasmic reticulum membrane]. PE methyltransferase (1-16:0, 2-18:1), ER membrane (No2), encoded by OPI3 [YJR073C].
- diglyceride (1-16:0, 2-18:1) + CDP-choline → pmet_r_2532 in the endoplasmic reticulum membrane. cholinephosphotransferase (1-16:0, 2-18:1), ER membrane (arm), encoded by EPT1 [YHR123W] or CPT1 [YNL130C].
- 0.0046975 holo_prot_P22140 [cytoplasm] + pmet_r_2532 [endoplasmic reticulum membrane] → H+ [endoplasmic reticulum membrane] + CMP [endoplasmic reticulum membrane] + phosphatidylcholine (1-16:0, 2-18:1) [endoplasmic reticulum membrane]. cholinephosphotransferase (1-16:0, 2-18:1), ER membrane (No1), encoded by EPT1 [YHR123W].
- 0.99562 holo_prot_P17898 [cytoplasm] + pmet_r_2532 [endoplasmic reticulum membrane] → H+ [endoplasmic reticulum membrane] + CMP [endoplasmic reticulum membrane] + phosphatidylcholine (1-16:0, 2-18:1) [endoplasmic reticulum membrane]. cholinephosphotransferase (1-16:0, 2-18:1), ER membrane (No2), encoded by CPT1 [YNL130C].
- H+ [endoplasmic reticulum membrane] + phosphatidate (1-16:1, 2-18:1) [endoplasmic reticulum membrane] + CTP [endoplasmic reticulum membrane] + 3.1141e-05 holo_prot_P38221 [cytoplasm] → diphosphate [endoplasmic reticulum membrane] + CDP-diacylglycerol (1-16:1, 2-18:1) [endoplasmic reticulum membrane]. CDP-diacylglycerol synthase (1-16:1, 2-18:1), ER membrane (No1), encoded by CDS1 [YBR029C].
- CDP-diacylglycerol (1-16:1, 2-18:1) [endoplasmic reticulum membrane] + L-serine [endoplasmic reticulum membrane] + 8.547e-07 holo_prot_P08456 [cytoplasm] → H+ [endoplasmic reticulum membrane] + CMP [endoplasmic reticulum membrane] + phosphatidyl-L-serine (1-16:1, 2-18:1) [endoplasmic reticulum membrane]. PS synthase (1-16:1, 2-18:1), ER membrane (No1), encoded by CHO1 [YER026C].
- diphosphate [endoplasmic reticulum membrane] + CDP-diacylglycerol (1-16:1, 2-18:1) [endoplasmic reticulum membrane] + 3.1141e-05 holo_prot_P38221 [cytoplasm] → H+ [endoplasmic reticulum membrane] + phosphatidate (1-16:1, 2-18:1) [endoplasmic reticulum membrane] + CTP [endoplasmic reticulum membrane]. CDP-diacylglycerol synthase (1-16:1, 2-18:1), ER membrane (reversible) (No1), encoded by CDS1 [YBR029C].
- H2O [endoplasmic reticulum membrane] + phosphatidate (1-16:1, 2-18:1) [endoplasmic reticulum membrane] + 2.4002e-05 holo_prot_P32567 [cytoplasm] → phosphate [endoplasmic reticulum membrane] + diglyceride (1-16:1, 2-18:1) [endoplasmic reticulum membrane]. PA phosphatase (1-16:1, 2-18:1), ER membrane (No1), encoded by PAH1 [YMR165C].
- diglyceride (1-16:1, 2-18:1) [endoplasmic reticulum membrane] + CTP [endoplasmic reticulum membrane] + 1.3889e-05 holo_prot_Q12382 [cytoplasm] → H+ [endoplasmic reticulum membrane] + phosphatidate (1-16:1, 2-18:1) [endoplasmic reticulum membrane] + CDP [endoplasmic reticulum membrane]. DAG kinase (1-16:1, 2-18:1), ER membrane (No1), encoded by DGK1 [YOR311C].
- diglyceride (1-16:1, 2-18:1) [endoplasmic reticulum membrane] + CDP-ethanolamine [endoplasmic reticulum membrane] + 0.0046975 holo_prot_P22140 [cytoplasm] → H+ [endoplasmic reticulum membrane] + CMP [endoplasmic reticulum membrane] + phosphatidylethanolamine (1-16:1, 2-18:1) [endoplasmic reticulum membrane]. ethanolaminephosphotransferase (1-16:1, 2-18:1), ER membrane (No1), encoded by EPT1 [YHR123W].
- S-adenosyl-L-methionine + phosphatidylethanolamine (1-16:1, 2-18:1) → pmet_r_2493 in the endoplasmic reticulum membrane. PE methyltransferase (1-16:1, 2-18:1), ER membrane (arm), encoded by CHO2 [YGR157W] or OPI3 [YJR073C].
- 9.7012e-06 holo_prot_P05374 [cytoplasm] + pmet_r_2493 [endoplasmic reticulum membrane] → H+ [endoplasmic reticulum membrane] + S-adenosyl-L-homocysteine [endoplasmic reticulum membrane] + phosphatidyl-N-methylethanolamine (1-16:1, 2-18:1) [endoplasmic reticulum membrane]. PE methyltransferase (1-16:1, 2-18:1), ER membrane (No1), encoded by CHO2 [YGR157W].
- S-adenosyl-L-methionine [endoplasmic reticulum membrane] + phosphatidyl-N-methylethanolamine (1-16:1, 2-18:1) [endoplasmic reticulum membrane] + 9.7012e-06 holo_prot_P05375 [cytoplasm] → H+ [endoplasmic reticulum membrane] + S-adenosyl-L-homocysteine [endoplasmic reticulum membrane] + phosphatidyl-N,N-dimethylethanolamine (1-16:1, 2-18:1) [endoplasmic reticulum membrane]. phosphatidyl-N-methylethanolamine methyltransferase (1-16:1, 2-18:1), ER membrane (No1), encoded by OPI3 [YJR073C].
- S-adenosyl-L-methionine [endoplasmic reticulum membrane] + phosphatidyl-N,N-dimethylethanolamine (1-16:1, 2-18:1) [endoplasmic reticulum membrane] + 9.7012e-06 holo_prot_P05375 [cytoplasm] → H+ [endoplasmic reticulum membrane] + S-adenosyl-L-homocysteine [endoplasmic reticulum membrane] + phosphatidylcholine (1-16:1, 2-18:1) [endoplasmic reticulum membrane]. phosphatidyl-N,N-dimethylethanolamine methyltransferase (1-16:1, 2-18:1), ER membrane (No1), encoded by OPI3 [YJR073C].
- 9.7012e-06 holo_prot_P05375 [cytoplasm] + pmet_r_2493 [endoplasmic reticulum membrane] → H+ [endoplasmic reticulum membrane] + S-adenosyl-L-homocysteine [endoplasmic reticulum membrane] + phosphatidyl-N-methylethanolamine (1-16:1, 2-18:1) [endoplasmic reticulum membrane]. PE methyltransferase (1-16:1, 2-18:1), ER membrane (No2), encoded by OPI3 [YJR073C].
- diglyceride (1-16:1, 2-18:1) + CDP-choline → pmet_r_2533 in the endoplasmic reticulum membrane. cholinephosphotransferase (1-16:1, 2-18:1), ER membrane (arm), encoded by EPT1 [YHR123W] or CPT1 [YNL130C].
- 0.0046975 holo_prot_P22140 [cytoplasm] + pmet_r_2533 [endoplasmic reticulum membrane] → H+ [endoplasmic reticulum membrane] + CMP [endoplasmic reticulum membrane] + phosphatidylcholine (1-16:1, 2-18:1) [endoplasmic reticulum membrane]. cholinephosphotransferase (1-16:1, 2-18:1), ER membrane (No1), encoded by EPT1 [YHR123W].
- 0.99562 holo_prot_P17898 [cytoplasm] + pmet_r_2533 [endoplasmic reticulum membrane] → H+ [endoplasmic reticulum membrane] + CMP [endoplasmic reticulum membrane] + phosphatidylcholine (1-16:1, 2-18:1) [endoplasmic reticulum membrane]. cholinephosphotransferase (1-16:1, 2-18:1), ER membrane (No2), encoded by CPT1 [YNL130C].
- H+ [endoplasmic reticulum membrane] + phosphatidate (1-18:0, 2-18:1) [endoplasmic reticulum membrane] + CTP [endoplasmic reticulum membrane] + 3.1141e-05 holo_prot_P38221 [cytoplasm] → diphosphate [endoplasmic reticulum membrane] + CDP-diacylglycerol (1-18:0, 2-18:1) [endoplasmic reticulum membrane]. CDP-diacylglycerol synthase (1-18:0, 2-18:1), ER membrane (No1), encoded by CDS1 [YBR029C].
- CDP-diacylglycerol (1-18:0, 2-18:1) [endoplasmic reticulum membrane] + L-serine [endoplasmic reticulum membrane] + 8.547e-07 holo_prot_P08456 [cytoplasm] → H+ [endoplasmic reticulum membrane] + CMP [endoplasmic reticulum membrane] + phosphatidyl-L-serine (1-18:0, 2-18:1) [endoplasmic reticulum membrane]. PS synthase (1-18:0, 2-18:1), ER membrane (No1), encoded by CHO1 [YER026C].
- diphosphate [endoplasmic reticulum membrane] + CDP-diacylglycerol (1-18:0, 2-18:1) [endoplasmic reticulum membrane] + 3.1141e-05 holo_prot_P38221 [cytoplasm] → H+ [endoplasmic reticulum membrane] + phosphatidate (1-18:0, 2-18:1) [endoplasmic reticulum membrane] + CTP [endoplasmic reticulum membrane]. CDP-diacylglycerol synthase (1-18:0, 2-18:1), ER membrane (reversible) (No1), encoded by CDS1 [YBR029C].
- H2O [endoplasmic reticulum membrane] + phosphatidate (1-18:0, 2-18:1) [endoplasmic reticulum membrane] + 2.4002e-05 holo_prot_P32567 [cytoplasm] → phosphate [endoplasmic reticulum membrane] + diglyceride (1-18:0, 2-18:1) [endoplasmic reticulum membrane]. PA phosphatase (1-18:0, 2-18:1), ER membrane (No1), encoded by PAH1 [YMR165C].
- diglyceride (1-18:0, 2-18:1) [endoplasmic reticulum membrane] + CTP [endoplasmic reticulum membrane] + 1.3889e-05 holo_prot_Q12382 [cytoplasm] → H+ [endoplasmic reticulum membrane] + phosphatidate (1-18:0, 2-18:1) [endoplasmic reticulum membrane] + CDP [endoplasmic reticulum membrane]. DAG kinase (1-18:0, 2-18:1), ER membrane (No1), encoded by DGK1 [YOR311C].
- diglyceride (1-18:0, 2-18:1) [endoplasmic reticulum membrane] + CDP-ethanolamine [endoplasmic reticulum membrane] + 0.0046975 holo_prot_P22140 [cytoplasm] → H+ [endoplasmic reticulum membrane] + CMP [endoplasmic reticulum membrane] + phosphatidylethanolamine (1-18:0, 2-18:1) [endoplasmic reticulum membrane]. ethanolaminephosphotransferase (1-18:0, 2-18:1), ER membrane (No1), encoded by EPT1 [YHR123W].
- S-adenosyl-L-methionine + phosphatidylethanolamine (1-18:0, 2-18:1) → pmet_r_2494 in the endoplasmic reticulum membrane. PE methyltransferase (1-18:0, 2-18:1), ER membrane (arm), encoded by CHO2 [YGR157W] or OPI3 [YJR073C].
- 9.7012e-06 holo_prot_P05374 [cytoplasm] + pmet_r_2494 [endoplasmic reticulum membrane] → H+ [endoplasmic reticulum membrane] + S-adenosyl-L-homocysteine [endoplasmic reticulum membrane] + phosphatidyl-N-methylethanolamine (1-18:0, 2-18:1) [endoplasmic reticulum membrane]. PE methyltransferase (1-18:0, 2-18:1), ER membrane (No1), encoded by CHO2 [YGR157W].
- S-adenosyl-L-methionine [endoplasmic reticulum membrane] + phosphatidyl-N-methylethanolamine (1-18:0, 2-18:1) [endoplasmic reticulum membrane] + 9.7012e-06 holo_prot_P05375 [cytoplasm] → H+ [endoplasmic reticulum membrane] + S-adenosyl-L-homocysteine [endoplasmic reticulum membrane] + phosphatidyl-N,N-dimethylethanolamine (1-18:0, 2-18:1) [endoplasmic reticulum membrane]. phosphatidyl-N-methylethanolamine methyltransferase (1-18:0, 2-18:1), ER membrane (No1), encoded by OPI3 [YJR073C].
- S-adenosyl-L-methionine [endoplasmic reticulum membrane] + phosphatidyl-N,N-dimethylethanolamine (1-18:0, 2-18:1) [endoplasmic reticulum membrane] + 9.7012e-06 holo_prot_P05375 [cytoplasm] → H+ [endoplasmic reticulum membrane] + S-adenosyl-L-homocysteine [endoplasmic reticulum membrane] + phosphatidylcholine (1-18:0, 2-18:1) [endoplasmic reticulum membrane]. phosphatidyl-N,N-dimethylethanolamine methyltransferase (1-18:0, 2-18:1), ER membrane (No1), encoded by OPI3 [YJR073C].
- 9.7012e-06 holo_prot_P05375 [cytoplasm] + pmet_r_2494 [endoplasmic reticulum membrane] → H+ [endoplasmic reticulum membrane] + S-adenosyl-L-homocysteine [endoplasmic reticulum membrane] + phosphatidyl-N-methylethanolamine (1-18:0, 2-18:1) [endoplasmic reticulum membrane]. PE methyltransferase (1-18:0, 2-18:1), ER membrane (No2), encoded by OPI3 [YJR073C].